Non-homologous end-joining - Micromonospora carbonacea
KEGG pathway mcab03450
Organism: Micromonospora carbonacea (Prokaryotes > Bacteria > Actinomycetota > Micromonospora)
Derived from the reference map by orthology, which does not show that the pathway is active here.
Class: Genetic Information Processing > Replication and repair

Genes
* HXZ27_02515: Ku protein [K10979]
* HXZ27_02520: DNA ligase [K01971; EC 6.5.1.1]
* HXZ27_02525: ATP-dependent DNA ligase [K01971; EC 6.5.1.1]
* HXZ27_26005: ATP-dependent DNA ligase [K01971; EC 6.5.1.1]
